MapMan bin: Cell division > meiotic recombination > meiotic crossover > RTR Holliday junction dissolution complex > non-catalytic accessory component RMI2
Species: Zea mays
Database: MapMan bin assignment (MapMan store resource 537)
Identifier: 13.3.5.3.4
Parent bin: Cell division > meiotic recombination > meiotic crossover > RTR Holliday junction dissolution complex

Genes assigned to this bin (1):
- LOC100382562 (uncharacterized LOC100382562)
